# Arachidonic acid metabolism - Apteryx mantelli mantelli (North Island brown kiwi)
KEGG pathway aam00590
Organism: Apteryx mantelli mantelli (North Island brown kiwi) (Eukaryotes > Animals > Birds > Palaeognathae)
Projected from a reference pathway through KEGG orthologs, so not all of it need apply to this organism.
Class: Metabolism > Lipid metabolism

## Reactions
* Phosphatidylcholine <=> Arachidonate. Phosphatidylcholine + H2O <=> 1-Acyl-sn-glycero-3-phosphocholine + Arachidonate (R01317, EC 3.1.1.4). Catalysed by secretory phospholipase A2: PLA2G12B (106498586), 106490609, PLA2G10 (106482628), PLA2G1B (106486263), PLA2G12A (106491836), PLA2G3 (106487418), 106493419, 106493421; phospholipase B1, membrane-associated: PLB1 (106485470); cytosolic phospholipase A2: 106498104, 106498106, 106498151, 106498152, PLA2G4F (106498154), 106498170, PLA2G4E (106498179), 106498182, 106498213, PLA2G4A (106486026); calcium-independent phospholipase A2: PLA2G6 (106488934).
* Arachidonate => Prostaglandin G2. Arachidonate + 2 Oxygen <=> Prostaglandin G2 (R01590, EC 1.14.99.1). Catalysed by prostaglandin-endoperoxide synthase 1: PTGS1 (106495973); prostaglandin-endoperoxide synthase 2: 106486027.
* Prostaglandin G2 => Prostaglandin H2. Prostaglandin H2 + Acceptor + H2O <=> Prostaglandin G2 + Reduced acceptor (R00073, EC 1.14.99.1). Catalysed by prostaglandin-endoperoxide synthase 1: PTGS1; prostaglandin-endoperoxide synthase 2: 106486027.
* Prostaglandin F2alpha => 15-Keto-prostaglandin F2alpha. Prostaglandin F2alpha + NAD+ <=> 15-Keto-prostaglandin F2alpha + NADH + H+ (R02683, EC 1.1.1.141). Catalysed by 15-hydroxyprostaglandin dehydrogenase (NAD): HPGD (106484005).
* Prostaglandin H2 <=> Prostaglandin E2 (R02265, EC 5.3.99.3). Catalysed by microsomal prostaglandin-E synthase 2: 106495192; microsomal prostaglandin-E synthase 1: PTGES (106486076); cytosolic prostaglandin-E synthase: PTGES3 (106482115).
* Prostaglandin E2 => (5Z,13E)-11alpha-Hydroxy-9,15-dioxoprost-5,13-dienoate. Prostaglandin E2 + NAD+ <=> (5Z,13E)-11alpha-Hydroxy-9,15-dioxoprost-5,13-dienoate + NADH + H+ (R02580, EC 1.1.1.141). Catalysed by 15-hydroxyprostaglandin dehydrogenase (NAD): HPGD.
* (5Z,13E)-11alpha-Hydroxy-9,15-dioxoprost-5,13-dienoate => (5Z)-11alpha-Hydroxy-9,15-dioxoprostanoate. (5Z)-11alpha-Hydroxy-9,15-dioxoprostanoate + NAD+ <=> (5Z,13E)-11alpha-Hydroxy-9,15-dioxoprost-5,13-dienoate + NADH + H+ (R04556, EC 1.3.1.48). Catalysed by prostaglandin reductase 3: ZADH2 (106482710); prostaglandin reductase 1: PTGR1 (106499587); prostaglandin reductase 2: PTGR2 (106498310).
* (5Z,13E)-11alpha-Hydroxy-9,15-dioxoprost-5,13-dienoate => (5Z)-11alpha-Hydroxy-9,15-dioxoprostanoate. (5Z)-11alpha-Hydroxy-9,15-dioxoprostanoate + NADP+ <=> (5Z,13E)-11alpha-Hydroxy-9,15-dioxoprost-5,13-dienoate + NADPH + H+ (R04557, EC 1.3.1.48). Catalysed by prostaglandin reductase 3: ZADH2; prostaglandin reductase 1: PTGR1; prostaglandin reductase 2: PTGR2.
* Prostaglandin E2 => Prostaglandin F2alpha. Prostaglandin F2alpha + NADP+ <=> Prostaglandin E2 + NADPH + H+ (R02581, EC 1.1.1.184, 1.1.1.189). Catalysed by carbonyl reductase 1: 106494985.
* Prostaglandin H2 <=> Prostaglandin D2 (R02266, EC 5.3.99.2). Catalysed by prostaglandin-H2 D-isomerase: 106494228, 106494242; prostaglandin-H2 D-isomerase / glutathione transferase: HPGDS (106491909).
* Prostaglandin H2 <=> Thromboxane A2 (R02268, EC 5.3.99.5). Catalysed by thromboxane-A synthase: TBXAS1 (106488440).
* 15(S)-HPETE => (15S)-15-Hydroxy-5,8,11-cis-13-trans-eicosatetraenoate. 2 Glutathione + 15(S)-HPETE <=> Glutathione disulfide + (15S)-15-Hydroxy-5,8,11-cis-13-trans-eicosatetraenoate + H2O (R07035, EC 1.11.1.12). Catalysed by phospholipid-hydroperoxide glutathione peroxidase: GPX4 (106493531).
* 15(S)-HPETE <=> 15H-11,12-EETA (R07042, EC 1.14.14.1). Catalysed by cytochrome P450 family 2 subfamily C: 106498947, 106499405.
* 15(S)-HPETE <=> 11H-14,15-EETA (R07043, EC 1.14.14.1). Catalysed by cytochrome P450 family 2 subfamily C: 106498947, 106499405.
* Arachidonate => 5(S)-HPETE. Arachidonate + Oxygen <=> 5(S)-HPETE (R01595, EC 1.13.11.34). Catalysed by arachidonate 5-lipoxygenase: ALOX5 (106497785).
* 5(S)-HPETE => Leukotriene A4. 5(S)-HPETE <=> Leukotriene A4 + H2O (R03058, EC 1.13.11.34). Catalysed by arachidonate 5-lipoxygenase: ALOX5.
* Leukotriene A4 => Leukotriene B4. Leukotriene A4 + H2O <=> Leukotriene B4 (R03057, EC 3.3.2.6). Catalysed by leukotriene-A4 hydrolase: LTA4H (106488190).
* Leukotriene B4 => 12-Keto-leukotriene B4. Leukotriene B4 + NAD+ <=> 12-Keto-leukotriene B4 + H+ + NADH (R03863, EC 1.3.1.48). Catalysed by prostaglandin reductase 3: ZADH2; prostaglandin reductase 1: PTGR1; prostaglandin reductase 2: PTGR2.
* Leukotriene B4 => 12-Keto-leukotriene B4. Leukotriene B4 + NADP+ <=> 12-Keto-leukotriene B4 + H+ + NADPH (R03864, EC 1.3.1.48). Catalysed by prostaglandin reductase 3: ZADH2; prostaglandin reductase 1: PTGR1; prostaglandin reductase 2: PTGR2.
* Leukotriene A4 => Leukotriene C4. Leukotriene A4 + Glutathione <=> Leukotriene C4 (R03059, EC 4.4.1.20). Catalysed by leukotriene-C4 synthase: 106493451, 106493455.
* Leukotriene C4 => Leukotriene D4. Leukotriene C4 + H2O <=> Leukotriene D4 + L-Glutamate (R09875, EC 3.4.19.14). Catalysed by gamma-glutamyltranspeptidase / glutathione hydrolase / leukotriene-C4 hydrolase: GGT1 (106486250), GGT5 (106486335).
* 5(S)-HPETE => 5(S)-HETE. 2 Glutathione + 5(S)-HPETE <=> Glutathione disulfide + 5(S)-HETE + H2O (R07034, EC 1.11.1.12). Catalysed by phospholipid-hydroperoxide glutathione peroxidase: GPX4.
* 12(S)-HPETE <=> Hepoxilin A3 (R07039, EC 5.4.4.7). Catalysed by hydroperoxy icosatetraenoate dehydratase/isomerase: ALOXE3 (106500300), 106484843.
* 12(S)-HPETE <=> Hepoxilin B3 (R07040, EC 5.4.4.7). Catalysed by hydroperoxy icosatetraenoate dehydratase/isomerase: ALOXE3, 106484843.
* 12(S)-HPETE => 12(S)-HETE. 2 Glutathione + 12(S)-HPETE <=> Glutathione disulfide + 12(S)-HETE + H2O (R13043, EC 1.11.1.12). Catalysed by phospholipid-hydroperoxide glutathione peroxidase: GPX4.
* 12(S)-HPETE => 12-OxoETE. 12(S)-HPETE <=> 12-OxoETE + H2O (R13045, EC 4.2.1.152). Catalysed by hydroperoxy icosatetraenoate dehydratase/isomerase: ALOXE3, 106484843.
* 12(R)-HPETE => 12-OxoETE. 12(R)-HPETE <=> 12-OxoETE + H2O (R13044, EC 4.2.1.152). Catalysed by hydroperoxy icosatetraenoate dehydratase/isomerase: ALOXE3, 106484843.
* Arachidonate => 14,15-EET. Arachidonate + Oxygen + NADPH + H+ <=> 14,15-EET + NADP+ + H2O (R07048, EC 1.14.14.1). Catalysed by cytochrome P450 family 2 subfamily C: 106498947, 106499405.
* 14,15-EET => 14,15-DHET. 14,15-EET + H2O <=> 14,15-DHET (R07108, EC 3.3.2.10). Catalysed by soluble epoxide hydrolase / lipid-phosphate phosphatase: EPHX2 (106486373).
* Arachidonate => 11,12-EET. Arachidonate + Oxygen + NADPH + H+ <=> 11,12-EET + NADP+ + H2O (R07050, EC 1.14.14.1). Catalysed by cytochrome P450 family 2 subfamily C: 106498947, 106499405.
* 11,12-EET => 11,12-DHET. 11,12-EET + H2O <=> 11,12-DHET (R07109, EC 3.3.2.10). Catalysed by soluble epoxide hydrolase / lipid-phosphate phosphatase: EPHX2.
* Arachidonate => 8,9-EET. Arachidonate + Oxygen + NADPH + H+ <=> 8,9-EET + NADP+ + H2O (R07051, EC 1.14.14.1). Catalysed by cytochrome P450 family 2 subfamily C: 106498947, 106499405.
* 8,9-EET => 8,9-DHET. 8,9-EET + H2O <=> 8,9-DHET (R07110, EC 3.3.2.10). Catalysed by soluble epoxide hydrolase / lipid-phosphate phosphatase: EPHX2.
* Arachidonate => 5,6-EET. Arachidonate + Oxygen + NADPH + H+ <=> 5,6-EET + NADP+ + H2O (R07052, EC 1.14.14.1). Catalysed by cytochrome P450 family 2 subfamily C: 106498947, 106499405.
* 5,6-EET => 5,6-DHET. 5,6-EET + H2O <=> 5,6-DHET (R07111, EC 3.3.2.10). Catalysed by soluble epoxide hydrolase / lipid-phosphate phosphatase: EPHX2.
* Arachidonate => 16(R)-HETE. Arachidonate + Oxygen + NADPH + H+ <=> 16(R)-HETE + NADP+ + H2O (R07054, EC 1.14.14.1). Catalysed by cytochrome P450 family 2 subfamily C: 106498947, 106499405.
